L-phenylalanine biosynthesis in Escherichia coli S88

Class: Amino-acid biosynthesis. Proteins placed by automatic annotation (unreviewed entries).

Sub-pathway: phenylpyruvate from prephenate
Step 1 of 1: prephenate dehydratase (EC 4.2.1.51); chorismate mutase (EC 5.4.99.5). Genes: pheA (ECS88_2785, B7MIT7)
  prephenate + H(+) = 3-phenylpyruvate + CO2 + H2O [RHEA:21648]
  chorismate = prephenate [RHEA:13897]
